Organism: Candidatus Thiodiazotropha endoloripes. Proteins placed by automatic annotation (unreviewed entries).

Sub-pathway: AMP from ADP
Step 1 of 1: adenylate kinase (EC 2.7.4.3). Genes: adk (A3196_19185, A0A1E2UHD6), adk (A3196_04500, A0A1E2UMZ7), adk (A3196_16325, A0A1E2UTW4)
  AMP + ATP = 2 ADP [RHEA:12973]

Pathway: AMP biosynthesis via salvage pathway (purine metabolism) in Candidatus Thiodiazotropha endoloripes.
